AMP biosynthesis via salvage pathway in Bradymonas sediminis

Class: Purine metabolism. Proteins placed by automatic annotation (unreviewed entries).

Sub-pathway: AMP from ADP
Step 1 of 1: adenylate kinase (EC 2.7.4.3). Genes: adk (DN745_01110, A0A2Z4FGD6)
  AMP + ATP = 2 ADP [RHEA:12973]

Sub-pathway: AMP from adenine
Step 1 of 1: adenine phosphoribosyltransferase (EC 2.4.2.7). Genes: apt (DN745_10020, A0A2Z4FLH6)
  AMP + diphosphate = 5-phospho-alpha-D-ribose 1-diphosphate + adenine [RHEA:16609]
